(S)-allantoin degradation in Actinoplanes italicus

Class: Nitrogen metabolism. Proteins placed by automatic annotation (unreviewed entries).

Sub-pathway: (S)-ureidoglycolate from allantoate (aminidohydrolase route)
Step 1 of 1: allantoicase (EC 3.5.3.4). Genes: alc (CLV67_114254, A0A2T0K5A8)
  allantoate + H2O = (S)-ureidoglycolate + urea [RHEA:11016]
